L-proline biosynthesis in Terrimesophilobacter mesophilus

Class: Amino-acid biosynthesis. Proteins placed by automatic annotation (unreviewed entries).

Sub-pathway: L-glutamate 5-semialdehyde from L-glutamate
Step 1 of 2: glutamate 5-kinase (EC 2.7.2.11). Genes: proB (E3N84_03220, A0A4R8V8I9)
  L-glutamate + ATP = L-glutamyl 5-phosphate + ADP [RHEA:14877]

Sub-pathway: L-proline from L-glutamate 5-semialdehyde
Step 1 of 1: pyrroline-5-carboxylate reductase (EC 1.5.1.2). Genes: proC (E3N84_08635, A0A4R8VBC3)
  L-proline + NADP(+) = (S)-1-pyrroline-5-carboxylate + NADPH + 2 H(+) [RHEA:14109]
  L-proline + NAD(+) = (S)-1-pyrroline-5-carboxylate + NADH + 2 H(+) [RHEA:14105]
